EGLN1: predicted functional interactions
Reactome functional interaction network. Organism: Homo sapiens.

EGLN1 has a predicted functional interaction (classifier score) with EGLN3 (0.97).